Organism: Richelia intracellularis HH01. Proteins placed by automatic annotation (unreviewed entries).

Sub-pathway: (S)-tetrahydrodipicolinate from L-aspartate
Step 1 of 4: aspartate kinase (EC 2.7.2.4). Genes: RINTHH_15200 (M1X2Z3)
  L-aspartate + ATP = 4-phospho-L-aspartate + ADP [RHEA:23776]
Step 2 of 4: aspartate-semialdehyde dehydrogenase (EC 1.2.1.11). Genes: asd (RINTHH_22600, M1X3E5)
  L-aspartate 4-semialdehyde + phosphate + NADP(+) = 4-phospho-L-aspartate + NADPH + H(+) [RHEA:24284]
Step 3 of 4: 4-hydroxy-tetrahydrodipicolinate synthase (EC 4.3.3.7). Genes: dapA (RINTHH_22610, M1X6S8)
  L-aspartate 4-semialdehyde + pyruvate = (2S,4S)-4-hydroxy-2,3,4,5-tetrahydrodipicolinate + H2O + H(+) [RHEA:34171]
Step 4 of 4: 4-hydroxy-tetrahydrodipicolinate reductase (EC 1.17.1.8). Genes: dapB (RINTHH_11860, M1X5H5)
  (S)-2,3,4,5-tetrahydrodipicolinate + NAD(+) + H2O = (2S,4S)-4-hydroxy-2,3,4,5-tetrahydrodipicolinate + NADH + H(+) [RHEA:35323]
  (S)-2,3,4,5-tetrahydrodipicolinate + NADP(+) + H2O = (2S,4S)-4-hydroxy-2,3,4,5-tetrahydrodipicolinate + NADPH + H(+) [RHEA:35331]

Sub-pathway: LL-2,6-diaminopimelate from (S)-tetrahydrodipicolinate (aminotransferase route)
Step 1 of 1: LL-diaminopimelate aminotransferase (EC 2.6.1.83). Genes: dapL (RINTHH_6630, M1WZH8)
  (2S,6S)-2,6-diaminopimelate + 2-oxoglutarate = (S)-2,3,4,5-tetrahydrodipicolinate + L-glutamate + H2O + H(+) [RHEA:23988]

Sub-pathway: DL-2,6-diaminopimelate from LL-2,6-diaminopimelate
Step 1 of 1: diaminopimelate epimerase (EC 5.1.1.7). Genes: dapF (RINTHH_21000, M1X3A9)
  (2S,6S)-2,6-diaminopimelate = meso-2,6-diaminopimelate [RHEA:15393]

Sub-pathway: L-lysine from DL-2,6-diaminopimelate
Step 1 of 1: diaminopimelate decarboxylase (EC 4.1.1.20). Genes: lysA (RINTHH_2550, M1X290)
  meso-2,6-diaminopimelate + H(+) = L-lysine + CO2 [RHEA:15101]

Pathway: L-lysine biosynthesis via DAP pathway (amino-acid biosynthesis) in Richelia intracellularis HH01.
